XMP biosynthesis via de novo pathway in Mycobacteroides chelonae

Class: Purine metabolism. Proteins placed by automatic annotation (unreviewed entries).

Sub-pathway: XMP from IMP
Step 1 of 1: IMP dehydrogenase (EC 1.1.1.205). Genes: guaB (BKG84_17395, A0A0E3XPS0)
  IMP + NAD(+) + H2O = XMP + NADH + H(+) [RHEA:11708]
